Tryptophan metabolism - Pseudomonas soli
KEGG pathway pmos00380
Organism: Pseudomonas soli (Prokaryotes > Bacteria > other Gammaproteobacteria > Pseudomonas)
The steps and any description are KEGG's general ones. This genome's genes are matched to them by orthology.
Only part of this genome's gene assignments is listed here.
Class: Metabolism > Amino acid metabolism

Reactions
(Indol-3-yl)acetamide => Indole-3-acetate. (Indol-3-yl)acetamide + H2O <=> Indole-3-acetate + Ammonia (R03096, EC 3.5.1.4). Catalysed by amidase: O165_006855.
3-Indoleacetonitrile => Indole-3-acetate. 3-Indoleacetonitrile + 2 H2O <=> Indole-3-acetate + Ammonia (R03093, EC 3.5.5.1). Catalysed by nitrilase: O165_013685.
3-Hydroxykynurenamine => 4,8-Dihydroxyquinoline. 3-Hydroxykynurenamine + Oxygen <=> 4,8-Dihydroxyquinoline + Ammonia + Hydrogen peroxide (R04907, EC 1.4.3.4). Catalysed by monoamine oxidase: O165_020655.
2-Oxoadipate => Glutaryl-CoA. 2-Oxoadipate + CoA + NAD+ <=> Glutaryl-CoA + CO2 + NADH + H+ (R01933, EC 1.2.1.-). Catalysed by dihydrolipoyl dehydrogenase: O165_014715, O165_015640, O165_022995; 2-oxoglutarate dehydrogenase E2 component (dihydrolipoamide succinyltransferase): O165_014720.
Glutaryl-CoA => Crotonoyl-CoA. Glutaryl-CoA + Electron-transferring flavoprotein <=> Crotonoyl-CoA + Reduced electron-transferring flavoprotein + CO2 (R02488, EC 1.3.8.6). Catalysed by glutaryl-CoA dehydrogenase: O165_024785.
Crotonoyl-CoA => (S)-3-Hydroxybutanoyl-CoA. (S)-3-Hydroxybutanoyl-CoA <=> Crotonoyl-CoA + H2O (R03026, EC 4.2.1.17). Catalysed by enoyl-CoA hydratase: O165_009560, O165_009855, O165_014285, O165_024265; 3-hydroxyacyl-CoA dehydrogenase / enoyl-CoA hydratase / 3-hydroxybutyryl-CoA epimerase / enoyl-CoA isomerase: fadB (O165_004555).
(S)-3-Hydroxybutanoyl-CoA => Acetoacetyl-CoA. (S)-3-Hydroxybutanoyl-CoA + NAD+ <=> Acetoacetyl-CoA + NADH + H+ (R01975, EC 1.1.1.35). Catalysed by 3-hydroxyacyl-CoA dehydrogenase / enoyl-CoA hydratase / 3-hydroxybutyryl-CoA epimerase / enoyl-CoA isomerase: fadB.
Acetoacetyl-CoA => Acetyl-CoA. 2 Acetyl-CoA <=> CoA + Acetoacetyl-CoA (R00238, EC 2.3.1.9). Catalysed by acetyl-CoA C-acetyltransferase: O165_007660, O165_011895, O165_014295, O165_018745, O165_019205.
5-Hydroxykynurenamine => 4,6-Dihydroxyquinoline. 5-Hydroxykynurenamine + H2O + Oxygen <=> 4,6-Dihydroxyquinoline + Ammonia + Hydrogen peroxide + H2O (R04908, EC 1.4.3.4). Catalysed by monoamine oxidase: O165_020655.
Serotonin => 5-Hydroxyindoleacetaldehyde. Serotonin + H2O + Oxygen <=> 5-Hydroxyindoleacetaldehyde + Ammonia + Hydrogen peroxide (R02908, EC 1.4.3.4). Catalysed by monoamine oxidase: O165_020655.
Tryptamine => Indole-3-acetaldehyde. Tryptamine + H2O + Oxygen <=> Indole-3-acetaldehyde + Ammonia + Hydrogen peroxide (R02173, EC 1.4.3.4). Catalysed by monoamine oxidase: O165_020655.
